IMP biosynthesis via de novo pathway in Marinobacter oulmenensis

Class: Purine metabolism. Proteins placed by automatic annotation (unreviewed entries).

Sub-pathway: IMP from 5-formamido-1-(5-phospho-D-ribosyl)imidazole-4-carboxamide
Step 1 of 1: IMP cyclohydrolase (EC 3.5.4.10); phosphoribosylaminoimidazolecarboxamide formyltransferase (EC 2.1.2.3). Genes: purH (HNR38_000290, A0A840U4I8)
  IMP + H2O = 5-formamido-1-(5-phospho-D-ribosyl)imidazole-4-carboxamide [RHEA:18445]
  (6R)-10-formyltetrahydrofolate + 5-amino-1-(5-phospho-beta-D-ribosyl)imidazole-4-carboxamide = 5-formamido-1-(5-phospho-D-ribosyl)imidazole-4-carboxamide + (6S)-5,6,7,8-tetrahydrofolate [RHEA:22192]

Sub-pathway: N(1)-(5-phospho-D-ribosyl)glycinamide from 5-phospho-alpha-D-ribose 1-diphosphate
Step 1 of 2: amidophosphoribosyltransferase (EC 2.4.2.14). Genes: purF (HNR38_001108, A0A840UHK9)
  5-phospho-beta-D-ribosylamine + L-glutamate + diphosphate = 5-phospho-alpha-D-ribose 1-diphosphate + L-glutamine + H2O [RHEA:14905]
Step 2 of 2: phosphoribosylamine--glycine ligase (EC 6.3.4.13). Genes: purD (HNR38_000289, A0A840UAX8)
  5-phospho-beta-D-ribosylamine + glycine + ATP = N(1)-(5-phospho-beta-D-ribosyl)glycinamide + ADP + phosphate + H(+) [RHEA:17453]

Sub-pathway: N(2)-formyl-N(1)-(5-phospho-D-ribosyl)glycinamide from N(1)-(5-phospho-D-ribosyl)glycinamide (10-formyl THF route)
Step 1 of 1: phosphoribosylglycinamide formyltransferase 1 (EC 2.1.2.2). Genes: purN (HNR38_003299, A0A840UNZ9)
  N(1)-(5-phospho-beta-D-ribosyl)glycinamide + (6R)-10-formyltetrahydrofolate = N(2)-formyl-N(1)-(5-phospho-beta-D-ribosyl)glycinamide + (6S)-5,6,7,8-tetrahydrofolate + H(+) [RHEA:15053]

Sub-pathway: N(2)-formyl-N(1)-(5-phospho-D-ribosyl)glycinamide from N(1)-(5-phospho-D-ribosyl)glycinamide (formate route)
Step 1 of 1: phosphoribosylglycinamide formyltransferase 2 (EC 6.3.1.21). Genes: purT (HNR38_003379, A0A840UCW3)
  N(1)-(5-phospho-beta-D-ribosyl)glycinamide + formate + ATP = N(2)-formyl-N(1)-(5-phospho-beta-D-ribosyl)glycinamide + ADP + phosphate + H(+) [RHEA:24829]

Sub-pathway: 5-amino-1-(5-phospho-D-ribosyl)imidazole from N(2)-formyl-N(1)-(5-phospho-D-ribosyl)glycinamide
Step 1 of 2: phosphoribosylformylglycinamidine synthase (EC 6.3.5.3). Genes: purL (HNR38_003373, A0A840UP83)
  N(2)-formyl-N(1)-(5-phospho-beta-D-ribosyl)glycinamide + L-glutamine + ATP + H2O = 2-formamido-N(1)-(5-O-phospho-beta-D-ribosyl)acetamidine + L-glutamate + ADP + phosphate + H(+) [RHEA:17129]
Step 2 of 2: phosphoribosylformylglycinamidine cyclo-ligase (EC 6.3.3.1). Genes: purM (HNR38_003298, A0A840UKJ0)
  2-formamido-N(1)-(5-O-phospho-beta-D-ribosyl)acetamidine + ATP = 5-amino-1-(5-phospho-beta-D-ribosyl)imidazole + ADP + phosphate + H(+) [RHEA:23032]

Sub-pathway: 5-amino-1-(5-phospho-D-ribosyl)imidazole-4-carboxylate from 5-amino-1-(5-phospho-D-ribosyl)imidazole (N5-CAIR route)
Step 1 of 2: 5-(carboxyamino)imidazole ribonucleotide synthase (EC 6.3.4.18). Genes: purK (HNR38_001784, A0A840UFY1)
  5-amino-1-(5-phospho-beta-D-ribosyl)imidazole + hydrogencarbonate + ATP = 5-carboxyamino-1-(5-phospho-D-ribosyl)imidazole + ADP + phosphate + 2 H(+) [RHEA:19317]
Step 2 of 2: 5-(carboxyamino)imidazole ribonucleotide mutase (EC 5.4.99.18). Genes: purE (HNR38_001783, A0A840U6D0)
  5-carboxyamino-1-(5-phospho-D-ribosyl)imidazole + H(+) = 5-amino-1-(5-phospho-D-ribosyl)imidazole-4-carboxylate [RHEA:13193]

Sub-pathway: 5-amino-1-(5-phospho-D-ribosyl)imidazole-4-carboxamide from 5-amino-1-(5-phospho-D-ribosyl)imidazole-4-carboxylate
Step 1 of 2: phosphoribosylaminoimidazolesuccinocarboxamide synthase (EC 6.3.2.6). Genes: purC (HNR38_001206, A0A840U4T1)
  5-amino-1-(5-phospho-D-ribosyl)imidazole-4-carboxylate + L-aspartate + ATP = (2S)-2-[5-amino-1-(5-phospho-beta-D-ribosyl)imidazole-4-carboxamido]succinate + ADP + phosphate + 2 H(+) [RHEA:22628]
Step 2 of 2: adenylosuccinate lyase (EC 4.3.2.2). Genes: HNR38_002942 (A0A840UI85)
  N(6)-(1,2-dicarboxyethyl)-AMP = fumarate + AMP [RHEA:16853]
  (2S)-2-[5-amino-1-(5-phospho-beta-D-ribosyl)imidazole-4-carboxamido]succinate = 5-amino-1-(5-phospho-beta-D-ribosyl)imidazole-4-carboxamide + fumarate [RHEA:23920]

Sub-pathway: formate from 10-formyl-5,6,7,8-tetrahydrofolate
Step 1 of 1: formyltetrahydrofolate deformylase (EC 3.5.1.10). Genes: purU (HNR38_000700, A0A840UHE9)
  (6R)-10-formyltetrahydrofolate + H2O = (6S)-5,6,7,8-tetrahydrofolate + formate + H(+) [RHEA:19833]
